Pathway: Biotin metabolism - Paraprevotella clara
KEGG pathway pclr00780
Organism: Paraprevotella clara (Prokaryotes > Bacteria > Bacteroidota > Paraprevotella)
Genes are placed on KEGG's reference pathway by orthology. The organism may not use every step.
Class: Metabolism > Metabolism of cofactors and vitamins

## Biotin biosynthesis, pimeloyl-ACP/CoA => biotin (module M00123, complete in this genome)
1. Pimeloyl-[acyl-carrier protein] => 8-Amino-7-oxononanoate. Pimeloyl-[acyl-carrier protein] + L-Alanine <=> 8-Amino-7-oxononanoate + Acyl-carrier protein + CO2 (R10124, EC 2.3.1.47). Catalysed by 8-amino-7-oxononanoate synthase: PC1C4_26310.
2. New starting compound: Pimeloyl-CoA => 8-Amino-7-oxononanoate. Pimeloyl-CoA + L-Alanine <=> 8-Amino-7-oxononanoate + CoA + CO2 (R03210, EC 2.3.1.47). Catalysed by 8-amino-7-oxononanoate synthase: PC1C4_26310.
3. 8-Amino-7-oxononanoate => 7,8-Diaminononanoate. S-Adenosyl-L-methionine + 8-Amino-7-oxononanoate <=> S-Adenosyl-4-methylthio-2-oxobutanoate + 7,8-Diaminononanoate (R03231, EC 2.6.1.62). Catalysed by adenosylmethionine---8-amino-7-oxononanoate aminotransferase: PC1C4_26300.
4. 7,8-Diaminononanoate => Dethiobiotin. ATP + 7,8-Diaminononanoate + CO2 <=> ADP + Orthophosphate + Dethiobiotin (R03182, EC 6.3.3.3). Catalysed by dethiobiotin synthetase: bioD (PC1C4_26340).
5. Dethiobiotin => Biotin. Dethiobiotin + Sulfur donor + 2 S-Adenosyl-L-methionine + 2 e- + 2 H+ <=> Biotin + 2 L-Methionine + 2 5'-Deoxyadenosine (R01078, EC 2.8.1.6). Catalysed by biotin synthase: PC1C4_15640.

## Pimeloyl-ACP biosynthesis, BioC-BioH pathway, malonyl-ACP => pimeloyl-ACP (module M00572, partly present)
1. Malonyl-[acyl-carrier protein] => Malonyl-[acp] methyl ester. S-Adenosyl-L-methionine + Malonyl-[acyl-carrier protein] <=> S-Adenosyl-L-homocysteine + Malonyl-[acp] methyl ester (R09543, EC 2.1.1.197). Catalysed by malonyl-CoA O-methyltransferase: PC1C4_26330.
2. Malonyl-[acp] methyl ester => 3-Ketoglutaryl-[acp] methyl ester. Malonyl-[acp] methyl ester + Malonyl-[acyl-carrier protein] <=> 3-Ketoglutaryl-[acp] methyl ester + CO2 + Acyl-carrier protein (R10115, EC 2.3.1.179, 2.3.1.41). Catalysed by 3-oxoacyl-[acyl-carrier-protein] synthase I: fabB (PC1C4_19750); 3-oxoacyl-[acyl-carrier-protein] synthase II: PC1C4_05210.
3. 3-Ketoglutaryl-[acp] methyl ester => 3-Hydroxyglutaryl-[acp] methyl ester. 3-Ketoglutaryl-[acp] methyl ester + NADPH + H+ <=> 3-Hydroxyglutaryl-[acp] methyl ester + NADP+ (R10116, EC 1.1.1.100). Catalysed by 3-oxoacyl-[acyl-carrier protein] reductase: PC1C4_05550, PC1C4_19800.
4. 3-Hydroxyglutaryl-[acp] methyl ester => Enoylglutaryl-[acp] methyl ester. Reaction R10117. No gene is listed for this step.
5. Enoylglutaryl-[acp] methyl ester => Glutaryl-[acp] methyl ester. Enoylglutaryl-[acp] methyl ester + NADPH + H+ <=> Glutaryl-[acp] methyl ester + NADP+ (R10118, EC 1.3.1.10). Catalysed by enoyl-[acyl-carrier protein] reductase I: PC1C4_19630.
6. Glutaryl-[acp] methyl ester => 3-Ketopimeloyl-[acp] methyl ester. Glutaryl-[acp] methyl ester + Malonyl-[acyl-carrier protein] <=> 3-Ketopimeloyl-[acp] methyl ester + CO2 + Acyl-carrier protein (R10119, EC 2.3.1.179, 2.3.1.41). Catalysed by 3-oxoacyl-[acyl-carrier-protein] synthase I: fabB; 3-oxoacyl-[acyl-carrier-protein] synthase II: PC1C4_05210.
7. 3-Ketopimeloyl-[acp] methyl ester => 3-Hydroxypimeloyl-[acp] methyl ester. 3-Ketopimeloyl-[acp] methyl ester + NADPH + H+ <=> 3-Hydroxypimeloyl-[acp] methyl ester + NADP+ (R10120, EC 1.1.1.100). Catalysed by 3-oxoacyl-[acyl-carrier protein] reductase: PC1C4_05550, PC1C4_19800.
8. 3-Hydroxypimeloyl-[acp] methyl ester => Enoylpimeloyl-[acp] methyl ester. Reaction R10121. No gene is listed for this step.
9. Enoylpimeloyl-[acp] methyl ester => Pimeloyl-[acyl-carrier protein] methyl ester. Enoylpimeloyl-[acp] methyl ester + NADPH + H+ <=> Pimeloyl-[acyl-carrier protein] methyl ester + NADP+ (R10122, EC 1.3.1.10). Catalysed by enoyl-[acyl-carrier protein] reductase I: PC1C4_19630.
10. Pimeloyl-[acyl-carrier protein] methyl ester => Pimeloyl-[acyl-carrier protein]. Pimeloyl-[acyl-carrier protein] methyl ester + H2O <=> Pimeloyl-[acyl-carrier protein] + Methanol (R09725, EC 3.1.1.85). Catalysed by pimeloyl-[acyl-carrier protein] methyl ester esterase: PC1C4_26320.

## Further reactions
  8-Amino-7-(carboxyamino)nonanoate => Dethiobiotin. 8-Amino-7-(carboxyamino)nonanoate + ATP <=> Dethiobiotin + ADP + Orthophosphate (R12934, EC 6.3.3.3). Catalysed by dethiobiotin synthetase: bioD.
  Biotin => Biotinyl-5'-AMP. ATP + Biotin <=> Diphosphate + Biotinyl-5'-AMP (R01074, EC 6.3.4.15). Catalysed by BirA family transcriptional regulator, biotin operon repressor / biotin---[acetyl-CoA-carboxylase] ligase: PC1C4_10250.
  Biotinyl-5'-AMP => Holo-[carboxylase]. Biotinyl-5'-AMP + Apo-[carboxylase] <=> AMP + Holo-[carboxylase] (R05145, EC 6.3.4.15). Catalysed by BirA family transcriptional regulator, biotin operon repressor / biotin---[acetyl-CoA-carboxylase] ligase: PC1C4_10250.

## Other genes on the map
  PC1C4_22750: 8-amino-7-oxononanoate synthase [K00654; EC 2.3.1.50]

## Modules complete in this genome
  Biotin biosynthesis, pimeloyl-ACP/CoA => biotin (M00123)
